Organism: Corynebacterium choanae. Proteins placed by automatic annotation (unreviewed entries).

Member: ribonucleoside-diphosphate reductase (EC 1.17.4.1). Genes: nrdE2 (CCHOA_02270, A0A3G6J457), nrdF2 (CCHOA_09035, A0A3G6JBY7)
  a 2'-deoxyribonucleoside 5'-diphosphate + [thioredoxin]-disulfide + H2O = a ribonucleoside 5'-diphosphate + [thioredoxin]-dithiol [RHEA:23252]

Pathway: DNA replication (genetic information processing) in Corynebacterium choanae.
